Tetrahydrofolate biosynthesis in Waddlia chondrophila WSU 86-1044

Class: Cofactor biosynthesis. Proteins placed by automatic annotation (unreviewed entries).

Other members. Genes: folK (wcw_1551, D6YS55)
